A KEGG organism pathway
Organism: Eucalyptus grandis (rose gum) (Eukaryotes > Plants > Eudicots > Myrtle family)
Derived from the reference map by orthology, which does not show that the pathway is active here.

## Reaction sequence 1
(1) L-Glutamate => L-Glutamyl-tRNA(Glu). tRNA(Glu) + L-Glutamate + ATP <=> L-Glutamyl-tRNA(Glu) + Diphosphate + AMP (R05578, EC 6.1.1.17). Catalysed by glutamyl-tRNA synthetase: 104415925, 104456909, 120295728.
(2) L-Glutamyl-tRNA(Glu) => (S)-4-Amino-5-oxopentanoate. L-Glutamyl-tRNA(Glu) + NADPH + H+ <=> (S)-4-Amino-5-oxopentanoate + tRNA(Glu) + NADP+ (R04109, EC 1.2.1.70). Catalysed by glutamyl-tRNA reductase: 104448055, 104449206.
(3) (S)-4-Amino-5-oxopentanoate => 5-Aminolevulinate. 5-Aminolevulinate <=> (S)-4-Amino-5-oxopentanoate (R02272, EC 5.4.3.8). Catalysed by glutamate-1-semialdehyde 2,1-aminomutase: 104424700.
(4) 5-Aminolevulinate => Porphobilinogen. 2 5-Aminolevulinate <=> Porphobilinogen + 2 H2O (R00036, EC 4.2.1.24). Catalysed by porphobilinogen synthase: 104450512.
(5) Porphobilinogen => Hydroxymethylbilane. 4 Porphobilinogen + H2O <=> Hydroxymethylbilane + 4 Ammonia (R00084, EC 2.5.1.61). Catalysed by hydroxymethylbilane synthase: 104435946.
(6) Hydroxymethylbilane => Uroporphyrinogen III. Hydroxymethylbilane <=> Uroporphyrinogen III + H2O (R03165, EC 4.2.1.75). Catalysed by uroporphyrinogen-III synthase: 104451865.
(7) Uroporphyrinogen III => Coproporphyrinogen III. Uroporphyrinogen III <=> Coproporphyrinogen III + 4 CO2 (R03197, EC 4.1.1.37). Catalysed by uroporphyrinogen decarboxylase: 104448542, 104454453.
(8) Coproporphyrinogen III => Protoporphyrinogen IX. Coproporphyrinogen III + Oxygen <=> Protoporphyrinogen IX + 2 CO2 + 2 H2O (R03220, EC 1.3.3.3). Catalysed by coproporphyrinogen III oxidase: 104425176.
(9) Protoporphyrinogen IX => Protoporphyrin. Protoporphyrinogen IX + 3 Oxygen <=> Protoporphyrin + 3 Hydrogen peroxide (R03222, EC 1.3.3.4). Catalysed by protoporphyrinogen/coproporphyrinogen III oxidase: 104423928, 104424614.
(10) Protoporphyrin => Heme. Protoporphyrin + Fe2+ <=> Heme + 2 H+ (R00310, EC 4.98.1.1). Catalysed by protoporphyrin/coproporphyrin ferrochelatase: 104436288, 104415946.

## Reaction sequence 2 (genes listed for only part of it)
(1) L-Glutamyl-tRNA(Glu) => (S)-4-Amino-5-oxopentanoate. Reaction R04109 (104448055, 104449206), as in step 2 of reaction sequence 1.
(2) (S)-4-Amino-5-oxopentanoate => 5-Aminolevulinate. Reaction R02272 (104424700), as in step 3 of reaction sequence 1.
(3) 5-Aminolevulinate => Porphobilinogen. Reaction R00036 (104450512), as in step 4 of reaction sequence 1.
(4) Porphobilinogen => Hydroxymethylbilane. Reaction R00084 (104435946), as in step 5 of reaction sequence 1.
(5) Hydroxymethylbilane => Uroporphyrinogen III. Reaction R03165 (104451865), as in step 6 of reaction sequence 1.
(6) Uroporphyrinogen III => Coproporphyrinogen III. Reaction R03197 (104448542, 104454453), as in step 7 of reaction sequence 1.
(7) Coproporphyrinogen III => Coproporphyrin III. Coproporphyrinogen III + 3 Oxygen <=> Coproporphyrin III + 3 Hydrogen peroxide (R04178, EC 1.3.3.15). Catalysed by protoporphyrinogen/coproporphyrinogen III oxidase: 104423928, 104424614.
(8) Coproporphyrin III => Fe-coproporphyrin III. Fe-coproporphyrin III + 2 H+ <=> Coproporphyrin III + Fe2+ (R11329, EC 4.99.1.9). Catalysed by protoporphyrin/coproporphyrin ferrochelatase: 104436288, 104415946.
(9) Fe-coproporphyrin III => Heme. Reaction R11522. No gene is listed for this step.

## Reaction sequence 3 (genes listed for only part of it)
(1) L-Glutamyl-tRNA(Glu) => (S)-4-Amino-5-oxopentanoate. Reaction R04109 (104448055, 104449206), as in step 2 of reaction sequence 1.
(2) (S)-4-Amino-5-oxopentanoate => 5-Aminolevulinate. Reaction R02272 (104424700), as in step 3 of reaction sequence 1.
(3) 5-Aminolevulinate => Porphobilinogen. Reaction R00036 (104450512), as in step 4 of reaction sequence 1.
(4) Porphobilinogen => Hydroxymethylbilane. Reaction R00084 (104435946), as in step 5 of reaction sequence 1.
(5) Hydroxymethylbilane => Uroporphyrinogen III. Reaction R03165 (104451865), as in step 6 of reaction sequence 1.
(6) Uroporphyrinogen III => Precorrin 2. 2 S-Adenosyl-L-methionine + Uroporphyrinogen III <=> 2 S-Adenosyl-L-homocysteine + Precorrin 2 (R03194, EC 2.1.1.107). Catalysed by uroporphyrin-III C-methyltransferase: 104416231.
(7) Precorrin 2 => Sirohydrochlorin. Reaction R03947. No gene is listed for this step.
(8) Sirohydrochlorin => Siroheme. Siroheme + 2 H+ <=> Fe2+ + Sirohydrochlorin (R02864, EC 4.99.1.4). Catalysed by sirohydrochlorin ferrochelatase: 104422628.

## Further reactions
Uroporphyrinogen I => Coproporphyrinogen I. Uroporphyrinogen I <=> Coproporphyrinogen I + 4 CO2 (R04972, EC 4.1.1.37). Catalysed by uroporphyrinogen decarboxylase: 104448542, 104454453.
Protoporphyrin => Magnesium protoporphyrin. ATP + Protoporphyrin + Magnesium cation + H2O <=> ADP + Orthophosphate + Magnesium protoporphyrin + 2 H+ (R03877, EC 6.6.1.1). Catalysed by magnesium chelatase subunit H: 104444999; magnesium chelatase subunit D: 104421486; magnesium chelatase subunit I: 104440941.
Magnesium protoporphyrin => Magnesium protoporphyrin monomethyl ester. S-Adenosyl-L-methionine + Magnesium protoporphyrin <=> S-Adenosyl-L-homocysteine + Magnesium protoporphyrin monomethyl ester (R04237, EC 2.1.1.11). Catalysed by magnesium-protoporphyrin O-methyltransferase: 104453612.
Magnesium protoporphyrin monomethyl ester => 13(1)-Hydroxy-magnesium-protoporphyrin IX 13-monomethyl ester. Magnesium protoporphyrin monomethyl ester + NADPH + H+ + Oxygen <=> 13(1)-Hydroxy-magnesium-protoporphyrin IX 13-monomethyl ester + NADP+ + H2O (R06265, EC 1.14.13.81). Catalysed by magnesium-protoporphyrin IX monomethyl ester (oxidative) cyclase: 104443639.
13(1)-Hydroxy-magnesium-protoporphyrin IX 13-monomethyl ester => 13(1)-Oxo-magnesium-protoporphyrin IX 13-monomethyl ester. 13(1)-Hydroxy-magnesium-protoporphyrin IX 13-monomethyl ester + NADPH + H+ + Oxygen <=> 13(1)-Oxo-magnesium-protoporphyrin IX 13-monomethyl ester + NADP+ + 2 H2O (R06266, EC 1.14.13.81). Catalysed by magnesium-protoporphyrin IX monomethyl ester (oxidative) cyclase: 104443639.
13(1)-Oxo-magnesium-protoporphyrin IX 13-monomethyl ester => Divinylprotochlorophyllide. 13(1)-Oxo-magnesium-protoporphyrin IX 13-monomethyl ester + NADPH + H+ + Oxygen <=> Divinylprotochlorophyllide + NADP+ + 2 H2O (R06267, EC 1.14.13.81). Catalysed by magnesium-protoporphyrin IX monomethyl ester (oxidative) cyclase: 104443639.
Protochlorophyllide => Chlorophyllide. Chlorophyllide + NADP+ <=> Protochlorophyllide + NADPH + H+ (R03845, EC 1.3.1.33). Catalysed by protochlorophyllide reductase: 104448418, 104440579.
Chlorophyllide => Chlorophyll a. Chlorophyllide + Phytyl diphosphate <=> Chlorophyll a + Diphosphate (R06284, EC 2.5.1.62). Catalysed by chlorophyll/bacteriochlorophyll a synthase: 104422084.
Chlorophyll a => Chlorophyllide. Chlorophyll a + H2O <=> Chlorophyllide + Phytol (R05618, EC 3.1.1.14). Catalysed by chlorophyllase: 104423825, 104423837, 104423847.
Chlorophyllide => 7(1)-Hydroxychlorophyllide a. Chlorophyllide + Oxygen + NADPH + H+ <=> 7(1)-Hydroxychlorophyllide a + H2O + NADP+ (R08203, EC 1.14.13.122). Catalysed by chlorophyllide a oxygenase: 104450507.
7(1)-Hydroxychlorophyllide a => Chlorophyllide b. 7(1)-Hydroxychlorophyllide a + Oxygen + NADPH + H+ <=> Chlorophyllide b + 2 H2O + NADP+ (R08204, EC 1.14.13.122). Catalysed by chlorophyllide a oxygenase: 104450507.
Chlorophyllide b => 7(1)-Hydroxychlorophyllide a. 7(1)-Hydroxychlorophyllide a + NAD+ <=> Chlorophyllide b + NADH + H+ (R08914, EC 1.1.1.294). Catalysed by chlorophyll(ide) b reductase: 104436593, 104454061.
Chlorophyllide => Pheophorbide a. Chlorophyllide + 2 H+ <=> Pheophorbide a + Magnesium cation (R09033, EC 4.99.1.10). Catalysed by magnesium dechelatase: 104449661, 104443756.
Pheophorbide a => Red chlorophyll catabolite. Pheophorbide a + 2 Reduced ferredoxin + 2 H+ + Oxygen <=> Red chlorophyll catabolite + 2 Oxidized ferredoxin (R08921, EC 1.14.15.17). Catalysed by pheophorbide a oxygenase: 104434044.
Red chlorophyll catabolite => Primary fluorescent chlorophyll catabolite. Primary fluorescent chlorophyll catabolite + 2 Oxidized ferredoxin <=> Red chlorophyll catabolite + 2 Reduced ferredoxin + 2 H+ (R09032, EC 1.3.7.12). Catalysed by red chlorophyll catabolite reductase: 104418575.
Bacteriochlorophyllide b => Geranylgeranyl bacteriochlorophyllide b. Bacteriochlorophyllide b + Geranylgeranyl diphosphate <=> Geranylgeranyl bacteriochlorophyllide b + Diphosphate (R11517, EC 2.5.1.133). Catalysed by chlorophyll/bacteriochlorophyll a synthase: 104422084.
Geranylgeranyl bacteriochlorophyllide b => Bacteriochlorophyll b. Geranylgeranyl bacteriochlorophyllide b + 3 NADPH + 3 H+ <=> Bacteriochlorophyll b + 3 NADP+ (R11518, EC 1.3.1.111). Catalysed by geranylgeranyl diphosphate/geranylgeranyl-bacteriochlorophyllide a reductase: 104419806, 104433929.
Bacteriochlorophyllide a => Geranylgeranyl bacteriochlorophyllide a. Geranylgeranyl diphosphate + Bacteriochlorophyllide a <=> Geranylgeranyl bacteriochlorophyllide a + Diphosphate (R11514, EC 2.5.1.133). Catalysed by chlorophyll/bacteriochlorophyll a synthase: 104422084.
Geranylgeranyl bacteriochlorophyllide a => Bacteriochlorophyll a. Bacteriochlorophyll a + 3 NADP+ <=> Geranylgeranyl bacteriochlorophyllide a + 3 NADPH + 3 H+ (R11226, EC 1.3.1.111). Catalysed by geranylgeranyl diphosphate/geranylgeranyl-bacteriochlorophyllide a reductase: 104419806, 104433929.
Chlorophyllide b => 7(1)-Hydroxychlorophyllide a. 7(1)-Hydroxychlorophyllide a + NADP+ <=> Chlorophyllide b + NADPH + H+ (R08915, EC 1.1.1.294). Catalysed by chlorophyll(ide) b reductase: 104436593, 104454061.
Chlorophyllide b => Chlorophyll b. Chlorophyllide b + Phytyl diphosphate <=> Chlorophyll b + Diphosphate (R09067, EC 2.5.1.62). Catalysed by chlorophyll/bacteriochlorophyll a synthase: 104422084.
Chlorophyll b => Chlorophyllide b. Chlorophyll b + H2O <=> Chlorophyllide b + Phytol (R09068, EC 3.1.1.14). Catalysed by chlorophyllase: 104423825, 104423837, 104423847.
Chlorophyll b => 7(1)-Hydroxychlorophyll a. 7(1)-Hydroxychlorophyll a + NAD+ <=> Chlorophyll b + NADH + H+ (R09069, EC 1.1.1.294). Catalysed by chlorophyll(ide) b reductase: 104436593, 104454061.
7(1)-Hydroxychlorophyll a => Chlorophyll a. 7(1)-Hydroxychlorophyll a + 2 Reduced ferredoxin + 2 H+ <=> Chlorophyll a + 2 Oxidized ferredoxin + H2O (R09071, EC 1.17.7.2). Catalysed by 7-hydroxymethyl chlorophyll a reductase: 104456068.
Chlorophyll a => Pheophytin a. Chlorophyll a + 2 H+ <=> Pheophytin a + Magnesium cation (R08584, EC 4.99.1.10). Catalysed by magnesium dechelatase: 104449661, 104443756.
Chlorophyll b => 7(1)-Hydroxychlorophyll a. 7(1)-Hydroxychlorophyll a + NADP+ <=> Chlorophyll b + NADPH + H+ (R09070, EC 1.1.1.294). Catalysed by chlorophyll(ide) b reductase: 104436593, 104454061.
Divinylprotochlorophyllide => Divinyl chlorophyllide a. Divinyl chlorophyllide a + NADP+ <=> Divinylprotochlorophyllide + NADPH + H+ (R06286, EC 1.3.1.33). Catalysed by protochlorophyllide reductase: 104448418, 104440579.
Divinyl chlorophyllide a => Chlorophyllide. Divinyl chlorophyllide a + NADPH + H+ <=> Chlorophyllide + NADP+ (R06272, EC 1.3.1.75). Catalysed by divinyl chlorophyllide a 8-vinyl-reductase: 104415041.
Divinylprotochlorophyllide => Protochlorophyllide. Divinylprotochlorophyllide + NADPH + H+ <=> Protochlorophyllide + NADP+ (R06896, EC 1.3.1.75). Catalysed by divinyl chlorophyllide a 8-vinyl-reductase: 104415041.
Fe2+ => Fe3+. Oxygen + 4 Fe2+ + 4 H+ <=> 4 Fe3+ + 2 H2O (R00078, EC 1.16.3.1). Catalysed by ferritin heavy chain: 104454419, 104421046, 104426361, 104426362; frataxin: 104424829.
Biliverdin => (3Z)-Phytochromobilin. (3Z)-Phytochromobilin + 2 Oxidized ferredoxin <=> Biliverdin + 2 Reduced ferredoxin (R03678, EC 1.3.7.4). Catalysed by phytochromobilin:ferredoxin oxidoreductase: 104421483.
Heme => Heme O. Heme + H2O + trans,trans-Farnesyl diphosphate <=> Heme O + Diphosphate (R07411, EC 2.5.1.141). Catalysed by heme o synthase: 104414374.
Heme O => Heme A. Heme O + H2O + 2 Acceptor <=> Heme A + 2 Reduced acceptor (R07412, EC 1.17.99.9). Catalysed by heme a synthase: 104449086.
Heme => Biliverdin + Fe2+. Heme + 6 Reduced ferredoxin + 3 Oxygen + 6 H+ <=> Biliverdin + Fe2+ + CO + 6 Oxidized ferredoxin + 3 H2O (R11579, EC 1.14.15.20). Catalysed by heme oxygenase (biliverdin-producing, ferredoxin): 104438538, 104436691.

This pathway is Porphyrin metabolism - Eucalyptus grandis (rose gum).
KEGG pathway egr00860
Class: Metabolism > Metabolism of cofactors and vitamins

Porphyrins are a group of chemical compounds with the backbone ring structure consisting of four linked pyrrole units. Metal complexes of porphyrins, as well as those of corrinoids with the one-carbon shorter ring structure, play important biological roles. They include iron-containing heme, magnesium-containing chlorophyll, nickel-containing coenzyme F430 and cobalt-containing cobamide (such as vitamin B12 coenzyme) as shown in this map.

## Modules complete in this genome
Heme biosynthesis, plants and bacteria, glutamate => heme (M00121)
